EMBL GEMs Dermabacter vaginalis AD1 86: Redox Metabolism
Organism: Dermabacter vaginalis AD1 86
4 reactions and 7 genes.
The model file names no subsystems; reactions are grouped by the subsystem or pathway that their identifiers have in BiGG, VMH, KEGG or MetaCyc, so a group may be only a fragment of its pathway.

- Formaldehyde + H2O + NAD+ -> Formate + 2 H+ + NADH in the cytosol. Aldehyde dehydrogenase  formaldehyde  NAD (EC 1.2.1.46), encoded by WP_065248174.1 or WP_065248411.1.
- 2 H+ [cytosol] + Menaquinol 8 [cytosol] + 0.5 O2 [cytosol] -> H2O [cytosol] + Menaquinone 8 [cytosol] + 2 H+ [extracellular space]. CYTBD2, encoded by WP_065247945.1 and WP_065247946.1 and WP_065247947.1 and WP_082991230.1.
- NADP+ + 2 Mycothiol (reduced) <-> H+ + NADPH + Mycothiol (oxidized - dimer) in the cytosol. MYCTR, encoded by WP_065248820.1.
- Oxidized glutathione + 2 Mycothiol (reduced) <-> 2 Reduced glutathione + Mycothiol (oxidized - dimer) in the cytosol. MYCTR2, encoded by WP_065248820.1.

Genes: WP_065248174.1, WP_065248411.1, WP_065247945.1, WP_065247946.1, WP_065247947.1, WP_082991230.1, WP_065248820.1